# Cell cycle organisation > mitosis and meiosis > chromatin condensation > condensin II complex

Organism: Chlamydomonas reinhardtii
Source: MapMan bin assignment (PLAZA 5.0)

Cell cycle organisation > mitosis and meiosis > chromatin condensation > condensin II complex > component CAP-D2B (1):
- CHLRE_05g241150v5 (uncharacterized protein)

Cell cycle organisation > mitosis and meiosis > chromatin condensation > condensin II complex > component CAP-G2 (1):
CHLRE_06g262800v5

Cell cycle organisation > mitosis and meiosis > chromatin condensation > condensin II complex > component CAP-H2 (1):
CHLRE_09g408900v5

Identifier: 13.3.1.3
Parent bin: Cell cycle organisation > mitosis and meiosis > chromatin condensation
Child terms with annotated genes: Cell cycle organisation > mitosis and meiosis > chromatin condensation > condensin II complex > component CAP-D2B (1); Cell cycle organisation > mitosis and meiosis > chromatin condensation > condensin II complex > component CAP-G2 (1); Cell cycle organisation > mitosis and meiosis > chromatin condensation > condensin II complex > component CAP-H2 (1)
